Regulon: OGLUM01G29870 targets
Species: Oryza glumaepatula
Database: PlantRegMap
Method: promoter scan with the factor's binding motif, no further support

Genes with the motif in their promoter (467):
EPlOGLuG00000000212, EPlOGLuG00000000367, EPlOGLuG00000000497, EPlOGLuG00000000820, EPlOGLuG00000000821, EPlOGLuG00000000987, EPlOGLuG00000001090, EPlOGLuG00000001124, EPlOGLuG00000001300, EPlOGLuG00000002014, EPlOGLuG00000002251, EPlOGLuG00000002261, EPlOGLuG00000002359, EPlOGLuG00000002373, EPlOGLuG00000002546, EPlOGLuG00000002560, EPlOGLuG00000002613, EPlOGLuG00000002871, EPlOGLuG00000002954, EPlOGLuG00000003545, OGLUM01G00920, OGLUM01G01350, OGLUM01G01570, OGLUM01G02200, OGLUM01G02340,
OGLUM01G03020, OGLUM01G04210, OGLUM01G05150, OGLUM01G05210, OGLUM01G05290, OGLUM01G05630, OGLUM01G06520, OGLUM01G07750, OGLUM01G07770, OGLUM01G07990, OGLUM01G09660, OGLUM01G10550, OGLUM01G11290, OGLUM01G12630, OGLUM01G13480, OGLUM01G15580, OGLUM01G18630, OGLUM01G19170, OGLUM01G20870, OGLUM01G22380, OGLUM01G22430, OGLUM01G22840, OGLUM01G24880, OGLUM01G24970, OGLUM01G25580,
OGLUM01G26980, OGLUM01G28400, OGLUM01G28610, OGLUM01G29280, OGLUM01G29350, OGLUM01G30030, OGLUM01G31070, OGLUM01G31680, OGLUM01G32530, OGLUM01G32540, OGLUM01G33460, OGLUM01G34460, OGLUM01G36000, OGLUM01G36320, OGLUM01G36610, OGLUM01G37130, OGLUM01G37190, OGLUM01G37480, OGLUM01G38030, OGLUM01G38260, OGLUM01G38430, OGLUM01G38730, OGLUM01G40010, OGLUM01G40320, OGLUM01G40960,
OGLUM01G41380, OGLUM01G42650, OGLUM01G43310, OGLUM01G43910, OGLUM01G43920, OGLUM01G44050, OGLUM01G44970, OGLUM01G46220, OGLUM01G46450, OGLUM01G48490, OGLUM01G50180, OGLUM02G01060, OGLUM02G01230, OGLUM02G01240, OGLUM02G02880, OGLUM02G03430, OGLUM02G03930, OGLUM02G06100, OGLUM02G06400, OGLUM02G06850, OGLUM02G07270, OGLUM02G07280, OGLUM02G08180, OGLUM02G09890, OGLUM02G10610,
OGLUM02G11380, OGLUM02G12060, OGLUM02G12480, OGLUM02G12770, OGLUM02G13040, OGLUM02G13400, OGLUM02G13560, OGLUM02G14650, OGLUM02G14660, OGLUM02G15340, OGLUM02G16000, OGLUM02G17440, OGLUM02G17780, OGLUM02G18060, OGLUM02G18460, OGLUM02G18570, OGLUM02G19030, OGLUM02G20520, OGLUM02G22250, OGLUM02G22270, OGLUM02G30840, OGLUM02G31180, OGLUM02G32330, OGLUM02G32700, OGLUM02G32960,
OGLUM02G33940, OGLUM02G34410, OGLUM02G35030, OGLUM02G35220, OGLUM02G36760, OGLUM02G38770, OGLUM02G38910, OGLUM02G39220, OGLUM03G00830, OGLUM03G01960, OGLUM03G02270, OGLUM03G02280, OGLUM03G02530, OGLUM03G02590, OGLUM03G03230, OGLUM03G03320, OGLUM03G05260, OGLUM03G07150, OGLUM03G08420, OGLUM03G09520, OGLUM03G10500, OGLUM03G10700, OGLUM03G11520, OGLUM03G11650, OGLUM03G12880,
OGLUM03G13780, OGLUM03G13960, OGLUM03G14070, OGLUM03G14950, OGLUM03G15990, OGLUM03G18010, OGLUM03G18020, OGLUM03G18620, OGLUM03G19710, OGLUM03G20570, OGLUM03G23290, OGLUM03G23340, OGLUM03G23430, OGLUM03G23520, OGLUM03G23860, OGLUM03G24300, OGLUM03G25150, OGLUM03G25160, OGLUM03G25800, OGLUM03G26530, OGLUM03G28810, OGLUM03G28820, OGLUM03G29680, OGLUM03G29830, OGLUM03G30030,
OGLUM03G30250, OGLUM03G31490, OGLUM03G31570, OGLUM03G32840, OGLUM03G33670, OGLUM03G34870, OGLUM03G34990, OGLUM03G35110, OGLUM03G36660, OGLUM03G37960, OGLUM03G38000, OGLUM03G38870, OGLUM03G39710, OGLUM03G39760, OGLUM04G00200, OGLUM04G00360, OGLUM04G02750, OGLUM04G03550, OGLUM04G04640, OGLUM04G04760, OGLUM04G05560, OGLUM04G06150, OGLUM04G06170, OGLUM04G06290, OGLUM04G06810,
OGLUM04G07230, OGLUM04G07250, OGLUM04G08780, OGLUM04G11640, OGLUM04G11650, OGLUM04G11730, OGLUM04G11890, OGLUM04G12810, OGLUM04G12820, OGLUM04G13300, OGLUM04G13430, OGLUM04G13770, OGLUM04G14680, OGLUM04G16410, OGLUM04G17500, OGLUM04G17510, OGLUM04G19290, OGLUM04G20150, OGLUM04G21030, OGLUM04G21270, OGLUM04G21640, OGLUM04G22040, OGLUM04G22090, OGLUM04G23280, OGLUM04G24250,
OGLUM04G24720, OGLUM04G24790, OGLUM04G24810, OGLUM04G25830, OGLUM04G26000, OGLUM04G27910, OGLUM04G29100, OGLUM04G29660, OGLUM05G00830, OGLUM05G01100, OGLUM05G02190, OGLUM05G02200, OGLUM05G06080, OGLUM05G06530, OGLUM05G06590, OGLUM05G06730, OGLUM05G06740, OGLUM05G06930, OGLUM05G08980, OGLUM05G08990, OGLUM05G09090, OGLUM05G09550, OGLUM05G09920, OGLUM05G10120, OGLUM05G10990,
OGLUM05G12160, OGLUM05G12340, OGLUM05G12480, OGLUM05G13110, OGLUM05G13150, OGLUM05G13760, OGLUM05G13790, OGLUM05G14180, OGLUM05G14210, OGLUM05G15090, OGLUM05G18020, OGLUM05G18710, OGLUM05G19130, OGLUM05G19200, OGLUM05G23080, OGLUM05G23180, OGLUM05G26100, OGLUM05G26540, OGLUM05G27780, OGLUM05G27790, OGLUM05G28860, OGLUM06G00160, OGLUM06G01250, OGLUM06G01370, OGLUM06G03170,
OGLUM06G03180, OGLUM06G04640, OGLUM06G04880, OGLUM06G06940, OGLUM06G08530, OGLUM06G09050, OGLUM06G09130, OGLUM06G09400, OGLUM06G10190, OGLUM06G11880, OGLUM06G12190, OGLUM06G12200, OGLUM06G12460, OGLUM06G12810, OGLUM06G12820, OGLUM06G13210, OGLUM06G13610, OGLUM06G15850, OGLUM06G16560, OGLUM06G18910, OGLUM06G20900, OGLUM06G23320, OGLUM06G25670, OGLUM06G26470, OGLUM06G26480,
OGLUM06G29480, OGLUM07G00710, OGLUM07G02040, OGLUM07G03250, OGLUM07G03290, OGLUM07G05570, OGLUM07G06850, OGLUM07G09650, OGLUM07G09660, OGLUM07G10740, OGLUM07G10960, OGLUM07G12300, OGLUM07G12520, OGLUM07G14020, OGLUM07G14170, OGLUM07G14340, OGLUM07G14350, OGLUM07G15570, OGLUM07G16630, OGLUM07G17930, OGLUM07G18080, OGLUM07G19280, OGLUM07G20270, OGLUM07G21400, OGLUM07G21640,
OGLUM07G22640, OGLUM07G23740, OGLUM07G26290, OGLUM07G26700, OGLUM07G26790, OGLUM08G00400, OGLUM08G01360, OGLUM08G03130, OGLUM08G03460, OGLUM08G03700, OGLUM08G04420, OGLUM08G05580, OGLUM08G05760, OGLUM08G05930, OGLUM08G07210, OGLUM08G07230, OGLUM08G08500, OGLUM08G09420, OGLUM08G10250, OGLUM08G10260, OGLUM08G10880, OGLUM08G11980, OGLUM08G12130, OGLUM08G12960, OGLUM08G14820,
OGLUM08G16100, OGLUM08G17960, OGLUM08G18550, OGLUM08G19200, OGLUM08G20110, OGLUM08G20270, OGLUM08G21300, OGLUM08G21450, OGLUM08G22060, OGLUM08G22070, OGLUM08G22360, OGLUM08G23100, OGLUM08G24100, OGLUM08G24580, OGLUM08G24960, OGLUM09G01010, OGLUM09G02610, OGLUM09G05100, OGLUM09G05500, OGLUM09G05850, OGLUM09G05900, OGLUM09G06660, OGLUM09G08110, OGLUM09G08640, OGLUM09G09500,
OGLUM09G10920, OGLUM09G11030, OGLUM09G11400, OGLUM09G11500, OGLUM09G11920, OGLUM09G12170, OGLUM09G12390, OGLUM09G14690, OGLUM09G14730, OGLUM09G14970, OGLUM09G15650, OGLUM09G16290, OGLUM09G16300, OGLUM09G16990, OGLUM09G17220, OGLUM09G18540, OGLUM09G18850, OGLUM09G20230, OGLUM10G00840, OGLUM10G00860, OGLUM10G01030, OGLUM10G01680, OGLUM10G01880, OGLUM10G01940, OGLUM10G02410,
OGLUM10G02950, OGLUM10G03150, OGLUM10G03480, OGLUM10G03670, OGLUM10G03680, OGLUM10G08630, OGLUM10G09120, OGLUM10G09290, OGLUM10G10260, OGLUM10G10930, OGLUM10G13170, OGLUM10G13660, OGLUM10G13800, OGLUM10G14770, OGLUM10G15110, OGLUM10G15820, OGLUM10G17280, OGLUM10G17800, OGLUM10G19050, OGLUM11G00630, OGLUM11G01580, OGLUM11G01830, OGLUM11G02570, OGLUM11G06010, OGLUM11G06660,
OGLUM11G07250, OGLUM11G09490, OGLUM11G10100, OGLUM11G10990, OGLUM11G11710, OGLUM11G12660, OGLUM11G14220, OGLUM11G14330, OGLUM11G14410, OGLUM11G14700, OGLUM11G16970, OGLUM11G17960, OGLUM11G18660, OGLUM11G19150, OGLUM11G19240, OGLUM11G19300, OGLUM11G20150, OGLUM11G21070, OGLUM11G22480, OGLUM12G01630, OGLUM12G01770, OGLUM12G03100, OGLUM12G03240, OGLUM12G03700, OGLUM12G04280,
OGLUM12G04330, OGLUM12G05160, OGLUM12G05170, OGLUM12G06410, OGLUM12G08030, OGLUM12G09230, OGLUM12G09240, OGLUM12G11530, OGLUM12G12260, OGLUM12G15310, OGLUM12G17790, OGLUM12G18390, OGLUM12G19230, OGLUM12G19270, OGLUM12G19550, OGLUM12G20120, OGLUM12G20770
